Coenzyme A biosynthesis in Sphingomonas turrisvirgatae

Class: Cofactor biosynthesis. Proteins placed by automatic annotation (unreviewed entries).

Sub-pathway: CoA from (R)-pantothenate
Step 1 of 5: pantothenate kinase (EC 2.7.1.33). Genes: coaX (BFL28_00685, A0A1E3LXP9)
  (R)-pantothenate + ATP = (R)-4'-phosphopantothenate + ADP + H(+) [RHEA:16373]
Step 3 of 5: phosphopantothenoylcysteine decarboxylase (EC 4.1.1.36); phosphopantothenate--cysteine ligase (CTP) (EC 6.3.2.5). Genes: coaBC (BFL28_09880, A0A1E3M079)
  N-[(R)-4-phosphopantothenoyl]-L-cysteine + H(+) = (R)-4'-phosphopantetheine + CO2 [RHEA:16793]
  (R)-4'-phosphopantothenate + L-cysteine + CTP = N-[(R)-4-phosphopantothenoyl]-L-cysteine + CMP + diphosphate + H(+) [RHEA:19397]
Step 4 of 5: pantetheine-phosphate adenylyltransferase (EC 2.7.7.3). Genes: coaD (BFL28_01015, A0A1E3LXZ4)
  (R)-4'-phosphopantetheine + ATP + H(+) = 3'-dephospho-CoA + diphosphate [RHEA:19801]
Step 5 of 5: dephospho-CoA kinase (EC 2.7.1.24). Genes: coaE (BFL28_07680, A0A1E3LT16)
  3'-dephospho-CoA + ATP = ADP + CoA + H(+) [RHEA:18245]
